UDP-alpha-D-xylose biosynthesis in Mycolicibacterium bacteremicum

Class: Nucleotide-sugar biosynthesis. Proteins placed by automatic annotation (unreviewed entries).

Other members. Genes: BST17_12600 (A0A1W9YX36)
